sucrose degradation III (sucrose invertase)

Organism: Solanum pennellii
Source: SpennelliiCyc enzyme list, placed on PMN pathways by enzyme name (computationally predicted pathway/genome database)

Reaction steps:
1. sucrose + H2O => β-D-fructofuranose + D-glucopyranose (EC 3.2.1.26, 3.2.1.48; 3.2.1.48-RXN)
   no enzyme is linked to this step in the database
2. D-glucopyranose + ATP => D-glucopyranose 6-phosphate + ADP + H+ (EC 2.7.1.1, 2.7.1.2; GLUCOKIN-RXN)
   enzyme: hexokinase, encoded by Sopen07g002270, Sopen02g036410, Sopen03g039900, Sopen04g035010, Sopen11g024930, Sopen12g003460, Sopen06g024730
3. α-D-glucose 6-phosphate <=> β-D-fructofuranose 6-phosphate (EC 5.3.1.9; PGLUCISOM-RXN)
   enzyme: glucose-6-phosphate isomerase, encoded by Sopen00g007090, Sopen04g030080, Sopen12g006150
4. β-D-fructofuranose + ATP => H+ + β-D-fructofuranose 6-phosphate + ADP (EC 2.7.1.4; FRUCTOKINASE-RXN)
   enzyme: fructokinase, encoded by Sopen06g029560, Sopen02g036110, Sopen02g036410, Sopen03g002850, Sopen09g006670, Sopen09g027890, Sopen10g006550, Sopen04g035010, Sopen05g006890, Sopen11g019230, Sopen11g024930
   follows step 1

Genes (18): Sopen07g002270, Sopen02g036410, Sopen03g039900, Sopen04g035010, Sopen11g024930, Sopen12g003460, Sopen06g024730, Sopen00g007090, Sopen04g030080, Sopen12g006150, Sopen06g029560, Sopen02g036110, Sopen03g002850, Sopen09g006670, Sopen09g027890, Sopen10g006550, Sopen05g006890, Sopen11g019230

Identifier: PWY-621
Synonyms: sucrose mobilization
Pathway class: Sucrose Degradation
Part of: superpathway of sucrose and starch metabolism I (non-photosynthetic tissue)
Evidence in the reference record: computational

Summary (from the reference record of this pathway):
In plants, sucrose is cleaved by either invertase or sucrose synthase. Invertase activity is found in the cytoplasm, vacuole, and apoplast, whereas sucrose cleavage by sucrose synthase is only found in the cytoplasm. Hexoses derived from sucrose degradation are used to meet the energy and substrate requirements for plant growth or are used in the synthesis of fructans, starch, and cellulose.
